A KEGG organism pathway
Organism: Halosquirtibacter laminarini (Prokaryotes > Bacteria > Bacteroidota > Halosquirtibacter)
Projected from a reference pathway through KEGG orthologs, so not all of it need apply to this organism.
Only part of this genome's gene assignments is listed here.

Reactions:
  Acetyl-CoA <=> Acetyl phosphate. Acetyl-CoA + Orthophosphate <=> CoA + Acetyl phosphate (R00230, EC 2.3.1.8). Catalysed by phosphate acetyltransferase: pta (K4L44_07475).

The pathway described above: Taurine and hypotaurine metabolism - Halosquirtibacter laminarini
KEGG pathway hlam00430
Class: Metabolism > Metabolism of other amino acids

Modules complete in this genome:
  Phosphate acetyltransferase-acetate kinase pathway, acetyl-CoA => acetate (M00579)
